A KEGG organism pathway
Organism: Acinetobacter chenhuanii (Prokaryotes > Bacteria > other Gammaproteobacteria > Acinetobacter)
The steps and any description are KEGG's general ones. This genome's genes are matched to them by orthology.
Only part of this genome's gene assignments is listed here.

Reactions
2-Fluorobenzoate => 2-Fluorocyclohexadiene-cis,cis-1,2-diol-1-carboxylate. 2-Fluorobenzoate + NADH + H+ + Oxygen <=> 2-Fluorocyclohexadiene-cis,cis-1,2-diol-1-carboxylate + NAD+ (R08100, EC 1.14.12.10). Catalysed by benzoate/toluate 1,2-dioxygenase subunit alpha: benA (ABLB96_08555); benzoate/toluate 1,2-dioxygenase reductase component: benC (ABLB96_08545).
2-Fluorobenzoate => 6-Fluorocyclohexadiene-cis,cis-1,2-diol-1-carboxylate. 2-Fluorobenzoate + NADH + H+ + Oxygen <=> 6-Fluorocyclohexadiene-cis,cis-1,2-diol-1-carboxylate + NAD+ (R08101, EC 1.14.12.10). Catalysed by benzoate/toluate 1,2-dioxygenase subunit alpha: benA; benzoate/toluate 1,2-dioxygenase reductase component: benC.
3-Fluorocatechol => 2-Fluoro-cis,cis-muconate. 3-Fluorocatechol + Oxygen <=> 2-Fluoro-cis,cis-muconate (R08114, EC 1.13.11.1). Catalysed by catechol 1,2-dioxygenase: catA (ABLB96_10780).
4-Fluorocatechol => 3-Fluoro-cis,cis-muconate. 4-Fluorocatechol + Oxygen <=> 3-Fluoro-cis,cis-muconate (R08115, EC 1.13.11.1). Catalysed by catechol 1,2-dioxygenase: catA.
3-Fluorobenzoate => 3-Fluorocyclohexadiene-cis,cis-1,2-diol-1-carboxylate. 3-Fluorobenzoate + NADH + Oxygen + H+ <=> 3-Fluorocyclohexadiene-cis,cis-1,2-diol-1-carboxylate + NAD+ (R08108, EC 1.14.12.10). Catalysed by benzoate/toluate 1,2-dioxygenase subunit alpha: benA; benzoate/toluate 1,2-dioxygenase reductase component: benC.
3-Fluorobenzoate => 5-Fluorocyclohexadiene-cis,cis-1,2-diol-1-carboxylate. 3-Fluorobenzoate + NADH + H+ + Oxygen <=> 5-Fluorocyclohexadiene-cis,cis-1,2-diol-1-carboxylate + NAD+ (R08109, EC 1.14.12.10). Catalysed by benzoate/toluate 1,2-dioxygenase subunit alpha: benA; benzoate/toluate 1,2-dioxygenase reductase component: benC.
4-Fluorobenzoate => 4-Fluorocyclohexadiene-cis,cis-1,2-diol-1-carboxylate. 4-Fluorobenzoate + NADH + H+ + Oxygen <=> 4-Fluorocyclohexadiene-cis,cis-1,2-diol-1-carboxylate + NAD+ (R08110, EC 1.14.12.10). Catalysed by benzoate/toluate 1,2-dioxygenase subunit alpha: benA; benzoate/toluate 1,2-dioxygenase reductase component: benC.

Name of this pathway: Fluorobenzoate degradation - Acinetobacter chenhuanii
KEGG pathway achu00364
Class: Metabolism > Xenobiotics biodegradation and metabolism
